Lipid metabolism > fatty acid biosynthesis > endoplasmic reticulum-localized fatty acid elongase (FAE) system
Hordeum vulgare, MapMan bin assignment (PLAZA 5.0)

Identifier: 5.1.6
Parent bin: Lipid metabolism > fatty acid biosynthesis
Child terms with annotated genes: Lipid metabolism > fatty acid biosynthesis > endoplasmic reticulum-localized fatty acid elongase (FAE) system > fatty acid elongation complex (80); Lipid metabolism > fatty acid biosynthesis > endoplasmic reticulum-localized fatty acid elongase (FAE) system > very long chain fatty acid elongation (1)

Lipid metabolism > fatty acid biosynthesis > endoplasmic reticulum-localized fatty acid elongase (FAE) system > fatty acid elongation complex (80):
- Horvu_MOREX_1H01G254300
- Horvu_MOREX_1H01G284500
- Horvu_MOREX_1H01G549700
- Horvu_MOREX_1H01G557000
- Horvu_MOREX_1H01G557200
- Horvu_MOREX_1H01G559100
- Horvu_MOREX_1H01G579200
- Horvu_MOREX_1H01G586400
- Horvu_MOREX_2H01G504500
- Horvu_MOREX_2H01G504900
- Horvu_MOREX_2H01G699600
- Horvu_MOREX_2H01G699700
- Horvu_MOREX_2H01G763700
- Horvu_MOREX_3H01G071000
- Horvu_MOREX_3H01G080600
- Horvu_MOREX_3H01G080800
- Horvu_MOREX_3H01G081000
- Horvu_MOREX_3H01G418700
- Horvu_MOREX_3H01G608500
- Horvu_MOREX_3H01G714200
- Horvu_MOREX_4H01G008100
- Horvu_MOREX_4H01G008600
- Horvu_MOREX_4H01G008700
- Horvu_MOREX_4H01G009000
- Horvu_MOREX_4H01G037200
- Horvu_MOREX_4H01G195700
- Horvu_MOREX_4H01G336500
- Horvu_MOREX_4H01G354300
- Horvu_MOREX_4H01G380500
- Horvu_MOREX_4H01G421200
- Horvu_MOREX_4H01G426300
- Horvu_MOREX_4H01G447900
- Horvu_MOREX_5H01G008200
- Horvu_MOREX_5H01G321000
- Horvu_MOREX_5H01G472300
- Horvu_MOREX_5H01G472400
- Horvu_MOREX_5H01G490500
- Horvu_MOREX_5H01G730600
- Horvu_MOREX_6H01G032700
- Horvu_MOREX_6H01G246100
- Horvu_MOREX_6H01G318000
- Horvu_MOREX_6H01G452800
- Horvu_MOREX_6H01G515300
- Horvu_MOREX_6H01G569900
- Horvu_MOREX_6H01G602000
- Horvu_MOREX_6H01G603700
- Horvu_MOREX_7H01G011900
- Horvu_MOREX_7H01G035400
- Horvu_MOREX_7H01G082900
- Horvu_MOREX_7H01G083000
- Horvu_MOREX_7H01G095700
- Horvu_MOREX_7H01G110400
- Horvu_MOREX_7H01G110600
- Horvu_MOREX_7H01G111000
- Horvu_MOREX_7H01G111100
- Horvu_MOREX_7H01G111200
- Horvu_MOREX_7H01G111300
- Horvu_MOREX_7H01G111900
- Horvu_MOREX_7H01G112000
- Horvu_MOREX_7H01G112500
- Horvu_MOREX_7H01G114700
- Horvu_MOREX_7H01G114800
- Horvu_MOREX_7H01G117300
- Horvu_MOREX_7H01G117900
- Horvu_MOREX_7H01G125900
- Horvu_MOREX_7H01G170200
- Horvu_MOREX_7H01G242600
- Horvu_MOREX_7H01G243000
- Horvu_MOREX_7H01G243100
- Horvu_MOREX_7H01G243300
- Horvu_MOREX_7H01G266500
- Horvu_MOREX_7H01G266600
- Horvu_MOREX_7H01G266700
- Horvu_MOREX_7H01G266900
- Horvu_MOREX_7H01G492000
- Horvu_MOREX_7H01G643900
- Horvu_MOREX_7H01G680400
- Horvu_MOREX_7H01G705400
- Horvu_MOREX_Un01G016600
- Horvu_MOREX_Un01G066700

Lipid metabolism > fatty acid biosynthesis > endoplasmic reticulum-localized fatty acid elongase (FAE) system > very long chain fatty acid elongation (1):
Horvu_MOREX_2H01G610800
